L-serine biosynthesis in Trichodelitschia bisporula

Class: Amino-acid biosynthesis. Proteins placed by automatic annotation (unreviewed entries).

Sub-pathway: L-serine from 3-phospho-D-glycerate
Step 1 of 3: phosphoglycerate dehydrogenase (EC 1.1.1.95). Genes: EJ06DRAFT_531957 (A0A6G1HSK4)
  (2R)-3-phosphoglycerate + NAD(+) = 3-phosphooxypyruvate + NADH + H(+) [RHEA:12641]
Step 1 of 3: phosphoglycerate dehydrogenase (EC 1.1.1.95); 2-oxoglutarate reductase (EC 1.1.1.399). Genes: EJ06DRAFT_528154 (A0A6G1I4V3)
  (2R)-3-phosphoglycerate + NAD(+) = 3-phosphooxypyruvate + NADH + H(+) [RHEA:12641]
  (R)-2-hydroxyglutarate + NAD(+) = 2-oxoglutarate + NADH + H(+) [RHEA:49612]
Step 2 of 3: phosphoserine transaminase (EC 2.6.1.52). Genes: EJ06DRAFT_525818 (A0A6G1IB44)
  O-phospho-L-serine + 2-oxoglutarate = 3-phosphooxypyruvate + L-glutamate [RHEA:14329]
  4-(phosphooxy)-L-threonine + 2-oxoglutarate = (R)-3-hydroxy-2-oxo-4-phosphooxybutanoate + L-glutamate [RHEA:16573]

Not placed at a step:
Other members. Genes: EJ06DRAFT_459394 (A0A6G1I9R8)
